Glycine biosynthesis in Stieleria varia

Class: Amino-acid biosynthesis. Proteins placed by automatic annotation (unreviewed entries).

Sub-pathway: glycine from L-serine
Step 1 of 1: glycine hydroxymethyltransferase (EC 2.1.2.1). Genes: glyA (Pla52n_08820, A0A5C6B8L0)
  (6R)-5,10-methylene-5,6,7,8-tetrahydrofolate + glycine + H2O = (6S)-5,6,7,8-tetrahydrofolate + L-serine [RHEA:15481]
